EMBL GEMs Candidimonas nitroreducens SC 089: Aromatic Compound degradation
Organism: Candidimonas nitroreducens SC 089
11 reactions and 10 genes.
The model file names no subsystems; reactions are grouped by the subsystem or pathway that their identifiers have in BiGG, VMH, KEGG or MetaCyc, so a group may be only a fragment of its pathway.

1. Benzaldehyde dehydrogenase, EC 1.2.1.29
   H2O + NAD+ + Benzaldehyde -> 2 H+ + NADH + Benzoate  (cytosol)
   Genes: WP_088601986.1

2. Benzoate CoA ligase, EC 6.2.1.25
   ATP + CoA + 4 H+ + Benzoate -> AMP + Diphosphate + Benzoyl-CoA  (cytosol)
   Genes: WP_088602910.1

3. Benzoylsuccinyl-CoA thiolase
   CoA + 4 H+ + O-Succinylbenzoyl-CoA <-> Succinyl-CoA + Benzoyl-CoA  (cytosol)

4. Benzylsuccinate CoA-transferase, EC 2.8.3.15
   Succinyl-CoA + Benzylsuccinate <-> Succinate + Benzylsuccinyl-CoA  (cytosol)
   Genes: WP_088603360.1 and WP_088603361.1

5. Benzylsuccinyl-CoA dehydrogenase
   FADH2 + E-Phenylitaconyl-CoA -> FAD + Benzylsuccinyl-CoA  (cytosol)
   Genes: WP_088603782.1

6. Benzylsuccinate synthase, EC 4.1.99.11
   Fumarate + Toluene <-> Benzylsuccinate  (cytosol)

7. Phenylitaconyl-CoA hydratase, EC 4.2.1.-
   H2O + E-Phenylitaconyl-CoA <-> (Hydroxymethylphenyl)succinyl-CoA  (cytosol)
   Genes: WP_088603362.1

8. 2-[hydroxy(phenyl)methyl]-succinyl-CoA dehydrogenase
   NAD+ + (Hydroxymethylphenyl)succinyl-CoA <-> H+ + NADH + O-Succinylbenzoyl-CoA  (cytosol)

9. VNDH 2, EC 1.2.1.64
   H2O + NAD+ + 4-Hydroxybenzaldehyde -> 4-Hydroxybenzoate + 2 H+ + NADH  (cytosol)
   Genes: WP_088601986.1 or WP_088602704.1

10. 4-hydroxybenzoate--coenzyme A ligase, EC 6.2.1.27
   4-Hydroxybenzoate + ATP + CoA -> AMP + Diphosphate + 4 hydroxybenoyl CoA  (cytosol)
   Genes: WP_088602910.1

11. 4-hydroxybenzoylCoA reducatse
   6 H+ + 4 hydroxybenoyl CoA + Ferredoxin (reduced form 4:2) -> H2O + Benzoyl-CoA + Ferredoxin (oxidized form 4:2)  (cytosol)
   Genes: WP_088603838.1 and WP_088604530.1 and WP_088605593.1

Genes: WP_088603838.1, WP_088604530.1, WP_088605593.1, WP_088602910.1, WP_088601986.1, WP_088603782.1, WP_088603360.1, WP_088603361.1, WP_088603362.1, WP_088602704.1